One subsystem of AGORA2 Bacteroides dorei CL02T00C15, a genome-scale metabolic model of Bacteroides dorei CL02T00C15, version 2.01: 12 reactions and 16 genes.

reaction | equation | compartment | EC | gene rule | PMID
S-Adenosyl-L-methionine:zymosterol C-methyltransferase | S-Adenosyl-L-methionine + zymosterol <-> S-Adenosyl-L-homocysteine + Fecosterol + H+ | cytosol | - | HMPREF1063_RS02425 or HMPREF1063_RS19465 or GKD17_RS03410 [WP_007836216.1] | -
S-Adenosyl-L-methionine: Cycloartenol Methyltransferase | S-Adenosyl-L-methionine + Cycloartenol <-> 24-Methylenecycloartanol + S-Adenosyl-L-homocysteine + H+ | cytosol | - | GKD17_RS03410 [WP_007836216.1] or HMPREF1063_RS02425 or HMPREF1063_RS19465 | -
S-adenosyl-L-methionine:16-methoxy-2,3-dihydro-3-hydroxytabersonine N-methyltransferase | 16-Methoxy-2,3-dihydro-3-hydroxytabersonine + S-Adenosyl-L-methionine <-> S-Adenosyl-L-homocysteine + Deacetoxyvindoline + H+ | cytosol | - | HMPREF1063_RS23950 or panB [WP_007838213.1] | -
4-Methylumbelliferyl-acetate acylhydrolase | 4-Methylumbelliferyl acetate + H2O <-> Acetate + H+ + Hymecromone | cytosol | - | HMPREF1063_RS22295 or WP_007842588.1 | -
(R)-mandelate:NAD+ 2-oxidoreductase | NAD+ + (R)-Mandelate <-> Benzoylformate + H+ + NADH | cytosol | - | HMPREF1063_RS18860 or WP_007845942.1 | -
Phaseollidin-hydrate hydro-lyase | Phaseollidin hydrate <-> H2O + Phaseollidin | cytosol | - | WP_007844877.1 or WP_007845118.1 or WP_007845167.1 or WP_007850844.1 | -
(R)-(+)-Citronellal:NAD+ Oxidoreductase | H2O + NAD+ + (R)-(+)-Citronellal <-> Citronellate + 2 H+ + NADH | cytosol | - | HMPREF1063_RS18860 or WP_007845942.1 | -
(S)-(-)-Citronellal:NAD+ Oxidoreductase | H2O + NAD+ + (S)-3,7-Dimethyloct-6-enal <-> Citronellate + 2 H+ + NADH | cytosol | - | WP_007845942.1 or HMPREF1063_RS18860 | -
thiomorpholine-3-carboxylate:NADP+ 5,6-oxidoreductase | NADP+ + Thiomorpholine 3-carboxylate <-> 3,4-Dehydrothiomorpholine-3-carboxylate + H+ + NADPH | cytosol | - | WP_007845798.1 | -
thiomorpholine-3-carboxylate:NAD+ 5,6-oxidoreductase | NAD+ + Thiomorpholine 3-carboxylate <-> 3,4-Dehydrothiomorpholine-3-carboxylate + H+ + NADH | cytosol | - | WP_007845798.1 | -
violaxanthin-neoxanthin isomerase (epoxide-opening) | Violaxanthin <-> Neoxanthin | cytosol | - | HMPREF1063_RS19175 or HMPREF1063_RS22655 | -
violaxanthin-neoxanthin isomerase (epoxide-opening) | 9-cis-Neoxanthin <-> 9-cis-Violaxanthin | cytosol | - | HMPREF1063_RS22655 or HMPREF1063_RS19175 | -

Genes: HMPREF1063_RS02425, HMPREF1063_RS19465, GKD17_RS03410, HMPREF1063_RS22295, WP_007842588.1, HMPREF1063_RS23950, panB, HMPREF1063_RS18860, WP_007845942.1, WP_007844877.1, WP_007845118.1, WP_007845167.1, WP_007850844.1, WP_007845798.1, HMPREF1063_RS19175, HMPREF1063_RS22655

Subsystem: Flavonoid, isoflavonoid, and polyphenol metabolism